Phytoene biosynthesis in Pseudocercospora eumusae

Class: Carotenoid biosynthesis. Proteins placed by automatic annotation (unreviewed entries).

Sub-pathway: all-trans-phytoene from geranylgeranyl diphosphate
Step 1 of 1: 15-cis-phytoene synthase (EC 2.5.1.32); lycopene beta-cyclase (EC 5.5.1.19). Genes: AC578_3014 (A0A139H1S6)
  2 (2E,6E,10E)-geranylgeranyl diphosphate = 15-cis-phytoene + 2 diphosphate [RHEA:34475]
  gamma-carotene = all-trans-beta-carotene [RHEA:32239]
  all-trans-lycopene = gamma-carotene [RHEA:32219]
